Organism: Olea europaea var. sylvestris
Source: Oeuropaea_sylvestrisCyc enzyme list, placed on PMN pathways by enzyme name (computationally predicted pathway/genome database)

Steps:
1. urate + NADH + H+ + dioxygen => (S)-5-hydroxyisourate + NAD+ + H2O (EC 1.14.13.113)
   enzyme: FAD-dependent urate hydroxylase, encoded by Oeu006692.1
2. (S)-5-hydroxyisourate + H2O => (S)-2-oxo-4-hydroxy-4-carboxy-5-ureidoimidazoline + H+ (EC 3.5.2.17)
   enzyme: 5-hydroxyisourate hydrolase, encoded by Oeu050272.1
3. H+ + (S)-2-oxo-4-hydroxy-4-carboxy-5-ureidoimidazoline => (S)-(+)-allantoin + CO2 (EC 4.1.1.97)
   enzyme: 5-hydroxy-2-oxo-4-ureido-2,5-dihydro-1H imidazole-5-carboxylate decarboxylase, encoded by Oeu050272.1

Genes (2): Oeu006692.1, Oeu050272.1

This is the pathway urate conversion to allantoin II

Identifier: PWY-7394
Pathway class: Urate Degradation
Linked pathways: (S)-(+)-allantoin -> Allantoin Degradation
Evidence in the reference record: computational

Summary (from the reference record of this pathway):
Summary from MetaCyc:

The purine degradation pathway plays an important role in nitrogen metabolism in most organisms. The final product of de novo purine biosynthesis, IMP, is degraded through sequential enzymatic steps into urate, which contains a high level of nitrogen [PMID 11891236] (see purine nucleotides degradation II (aerobic)). In most organisms, including some bacteria, plants, and certain animals, urate is metabolized via a common pathway, producing the stereospecific form (S)-(+)-allantoin as the final product [PMID 16317038]. Some organisms that are not able to degrade urate include humans, apes, birds and reptiles [PMID 16462750].

It has previously been thought that allantoin is formed from urate in a single step, catalyzed by urate oxidase. However, it is now established that the process involves three different enzymes [PMID 16462750]. In the first step of the pathway urate is oxidized to (S)-5-hydroxyisourate. There are four analogous types of urate hydroxylase enzymes, all of which hydroxylate urate to (S)-5-hydroxyisourate. The first type, encoded by the G-10284 gene, was discovered in Glycine max [PMID 16593585]. The other three types are represented by the HpxO from Klebsiella pneumoniae [PMID 19260710], HpyO from Xanthomonas campestris [PMID 23760935], and PuuD from Agrobacterium tumefaciens [PMID 26349049].

(S)-5-hydroxyisourate is relatively unstable, and indeed decomposes in vitro to yield allantoin. However, this spontaneous reaction is unlikely to be physiologically relevant, because spontaneous decomposition yields racemic allantoin, while organisms contain mostly the (S)-(+)-allantoin enantiomer.

An enzyme that catalyzes the hydrolysis of the N1-C6 bond of (S)-5-hydroxyisourate, forming (S)-2-oxo-4-hydroxy-4-carboxy-5-ureidoimidazoline, has been discovered and isolated from Glycine max [PMID 10567345]. An enzyme that catalyzes the decarboxylation of (S)-2-oxo-4-hydroxy-4-carboxy-5-ureidoimidazoline to (S)-(+)-allantoin was first discovered in mouse [PMID 16462750] and eventually purified from Klebsiella pneumoniae [PMID 20826786].
